Organism: Sphingobacterium detergens. Proteins placed by automatic annotation (unreviewed entries).

Member: tRNA-guanosine(34) preQ1 transglycosylase (EC 2.4.2.29). Genes: tgt (DFQ12_4876, A0A420AJB5)
  7-aminomethyl-7-carbaguanine + guanosine(34) in tRNA = 7-aminomethyl-7-carbaguanosine(34) in tRNA + guanine [RHEA:24104]
Member: S-adenosylmethionine:tRNA ribosyltransferase-isomerase (EC 2.4.99.17). Genes: queA (DFQ12_1615, A0A420BJ67)
  7-aminomethyl-7-carbaguanosine(34) in tRNA + S-adenosyl-L-methionine = epoxyqueuosine(34) in tRNA + adenine + L-methionine + 2 H(+) [RHEA:32155]
Member: epoxyqueuosine reductase (EC 1.17.99.6). Genes: queH (DFQ12_4983, A0A420AJA3)
  epoxyqueuosine(34) in tRNA + AH2 = queuosine(34) in tRNA + A + H2O [RHEA:32159]

Pathway: tRNA-queuosine biosynthesis (trna modification) in Sphingobacterium detergens.
